A KEGG organism pathway
Organism: Candidatus Levibacter sp. Uisw_134_01 (Prokaryotes > Bacteria > Alphaproteobacteria > Levibacter)
The steps and any description are KEGG's general ones. This genome's genes are matched to them by orthology.
Only part of this genome's gene assignments is listed here.

[Reactions]
Acetate => Acetyl-CoA. ATP + Acetate + CoA <=> AMP + Diphosphate + Acetyl-CoA (R00235, EC 6.2.1.1). Catalysed by acetyl-CoA synthetase: acs (ABXT66_09315).

The pathway described above: Glyoxylate and dicarboxylate metabolism - Candidatus Levibacter sp. Uisw_134_01
KEGG pathway levi00630
Class: Metabolism > Carbohydrate metabolism
